One subsystem of Gut microbiome atlas model msp_1266, a genome-scale metabolic model of [Acidiphilium] sp. CAG:727 (metagenomic species pangenome msp_1266): 3 reactions.
The model file names no subsystems; reactions are grouped by the subsystem or pathway that their identifiers have in BiGG, VMH, KEGG or MetaCyc, so a group may be only a fragment of its pathway.

reaction | equation | compartment | EC | gene rule | PMID
retinol: NADP+ oxidoreductase | NADPH + H+ + Retinal => NADP + Retinol | cytosol | 1.1.1.-, 1.1.1.300 | - | -
11-cis-retinol: NADP+ oxidoreductase | NADPH + H+ + 11-cis-Retinal => NADP + 11-cis-Retinol | cytosol | 1.1.1.- | - | -
rxn11894 | NADP + 9-cis-Retinol <=> NADPH + H+ + 9-cis-Retinal | cytosol | 1.1.1.- | - | -

Subsystem: Retinol metabolism